(R)-pantothenate biosynthesis in Colletotrichum incanum

Class: Cofactor biosynthesis. Proteins placed by automatic annotation (unreviewed entries).

Sub-pathway: (R)-pantothenate from (R)-pantoate and beta-alanine
Step 1 of 1: pantoate--beta-alanine ligase (AMP-forming) (EC 6.3.2.1). Genes: CI238_05245 (A0A167DZK7)
  (R)-pantoate + beta-alanine + ATP = (R)-pantothenate + AMP + diphosphate + H(+) [RHEA:10912]
